Virion - Flavivirus and Alphavirus - Macaca mulatta (rhesus monkey)
KEGG pathway mcc03264
Organism: Macaca mulatta (rhesus monkey) (Eukaryotes > Animals > Mammals > Primates)
The steps and any description are KEGG's general ones. This genome's genes are matched to them by orthology.
Class: Genetic Information Processing > Information processing in viruses

Genes:
- TYRO3 (710902): tyrosine-protein kinase receptor TYRO3 isoform X1 [K05116; EC 2.7.10.1]
- CD209 (574211): CD209 antigen isoform 1 [K06563]
- CD209L2 (574373): CD209 antigen-like protein 2 [K06563]
- PHB1 (699334): prohibitin [K17080]
- 708467: prohibitin-like [K17080]
- 114675372: hepatitis A virus cellular receptor 1 [K20413]
- HAVCR1 (715333): hepatitis A virus cellular receptor 1 [K20413]
- MXRA8 (705989): matrix remodeling-associated protein 8 [K24402]
